Glycolysis / Gluconeogenesis - Streptomyces pratensis
KEGG pathway sfa00010
Organism: Streptomyces pratensis (Prokaryotes > Bacteria > Actinomycetota > Streptomyces)
Projected from a reference pathway through KEGG orthologs, so not all of it need apply to this organism.
Class: Metabolism > Carbohydrate metabolism

[Glycolysis (Embden-Meyerhof pathway), glucose => pyruvate (module M00001, complete in this genome)]
1. alpha-D-Glucose => alpha-D-Glucose 6-phosphate. ATP + alpha-D-Glucose <=> ADP + alpha-D-Glucose 6-phosphate (R01786, EC 2.7.1.2). Catalysed by glucokinase: Sfla_4692, Sfla_2800, Sfla_5761, Sfla_1012, Sfla_1124. Alternatively: Polyphosphate + alpha-D-Glucose <=> Polyphosphate + alpha-D-Glucose 6-phosphate (R02189, EC 2.7.1.63). Catalysed by polyphosphate glucokinase: Sfla_2214.
2. alpha-D-Glucose 6-phosphate <=> D-Fructose 6-phosphate (R13199, EC 5.3.1.9). Catalysed by glucose-6-phosphate isomerase: Sfla_4884.
3. D-Fructose 6-phosphate => D-Fructose 1,6-bisphosphate. ATP + D-Fructose 6-phosphate <=> ADP + D-Fructose 1,6-bisphosphate (R00756, EC 2.7.1.11). Catalysed by ATP-dependent phosphofructokinase / diphosphate-dependent phosphofructokinase: Sfla_5626, Sfla_1905.
4. D-Fructose 1,6-bisphosphate <=> Glycerone phosphate + D-Glyceraldehyde 3-phosphate (R01068, EC 4.1.2.13). Catalysed by fructose-bisphosphate aldolase, class II: Sfla_4014, Sfla_3350.
5. Glycerone phosphate <=> D-Glyceraldehyde 3-phosphate. D-Glyceraldehyde 3-phosphate <=> Glycerone phosphate (R01015, EC 5.3.1.1). Catalysed by triosephosphate isomerase (TIM): Sfla_3627, Sfla_4881.
6. D-Glyceraldehyde 3-phosphate <=> 3-Phospho-D-glyceroyl phosphate. D-Glyceraldehyde 3-phosphate + Orthophosphate + NAD+ <=> 3-Phospho-D-glyceroyl phosphate + NADH + H+ (R01061, EC 1.2.1.12). Catalysed by glyceraldehyde 3-phosphate dehydrogenase (phosphorylating): Sfla_4879, Sfla_5856.
7. 3-Phospho-D-glyceroyl phosphate <=> 3-Phospho-D-glycerate. ATP + 3-Phospho-D-glycerate <=> ADP + 3-Phospho-D-glyceroyl phosphate (R01512, EC 2.7.2.3). Catalysed by phosphoglycerate kinase: Sfla_4880.
8. 3-Phospho-D-glycerate <=> 2-Phospho-D-glycerate. 2-Phospho-D-glycerate <=> 3-Phospho-D-glycerate (R01518, EC 5.4.2.11). Catalysed by 2,3-bisphosphoglycerate-dependent phosphoglycerate mutase: Sfla_2840.
9. 2-Phospho-D-glycerate <=> Phosphoenolpyruvate. 2-Phospho-D-glycerate <=> Phosphoenolpyruvate + H2O (R00658, EC 4.2.1.11). Catalysed by enolase 1/2/3: Sfla_3802, Sfla_6168.
10. Phosphoenolpyruvate => Pyruvate. ATP + Pyruvate <=> ADP + Phosphoenolpyruvate (R00200, EC 2.7.1.40). Catalysed by pyruvate kinase: Sfla_1908, Sfla_4818.

[Gluconeogenesis, oxaloacetate => fructose-6P (module M00003, complete in this genome)]
1. Oxaloacetate => Phosphoenolpyruvate. GTP + Oxaloacetate <=> GDP + Phosphoenolpyruvate + CO2 (R00431, EC 4.1.1.32). Catalysed by phosphoenolpyruvate carboxykinase (GTP): Sfla_2284. Alternatively: ITP + Oxaloacetate <=> IDP + Phosphoenolpyruvate + CO2 (R00726, EC 4.1.1.32). Catalysed by phosphoenolpyruvate carboxykinase (GTP): Sfla_2284.
2. Phosphoenolpyruvate <=> 2-Phospho-D-glycerate. Reaction R00658 (Sfla_3802, Sfla_6168), as in step 9 of module M00001.
3. 2-Phospho-D-glycerate <=> 3-Phospho-D-glycerate. Reaction R01518 (Sfla_2840), as in step 8 of module M00001.
4. 3-Phospho-D-glycerate <=> 3-Phospho-D-glyceroyl phosphate. Reaction R01512 (Sfla_4880), as in step 7 of module M00001.
5. 3-Phospho-D-glyceroyl phosphate <=> D-Glyceraldehyde 3-phosphate. Reaction R01061 (Sfla_4879, Sfla_5856), as in step 6 of module M00001.
6. D-Glyceraldehyde 3-phosphate <=> Glycerone phosphate. Reaction R01015 (Sfla_3627, Sfla_4881), as in step 5 of module M00001.
7. Glycerone phosphate + D-Glyceraldehyde 3-phosphate <=> D-Fructose 1,6-bisphosphate. Reaction R01068 (Sfla_4014, Sfla_3350), as in step 4 of module M00001.
8. D-Fructose 1,6-bisphosphate => D-Fructose 6-phosphate. D-Fructose 1,6-bisphosphate + H2O <=> D-Fructose 6-phosphate + Orthophosphate (R00762, EC 3.1.3.11). Catalysed by fructose-1,6-bisphosphatase II: Sfla_2221.

[Pyruvate oxidation, pyruvate => acetyl-CoA (module M00307, complete in this genome)]
1. Pyruvate + Thiamin diphosphate => 2-(alpha-Hydroxyethyl)thiamine diphosphate. Pyruvate + Thiamin diphosphate <=> 2-(alpha-Hydroxyethyl)thiamine diphosphate + CO2 (R00014, EC 1.2.4.1). Catalysed by pyruvate dehydrogenase E1 component: Sfla_4643, Sfla_4454.
2. 2-(alpha-Hydroxyethyl)thiamine diphosphate + Enzyme N6-(lipoyl)lysine <=> [Dihydrolipoyllysine-residue acetyltransferase] S-acetyldihydrolipoyllysine + Thiamin diphosphate (R03270, EC 1.2.4.1). Catalysed by pyruvate dehydrogenase E1 component: Sfla_4643, Sfla_4454.
3. [Dihydrolipoyllysine-residue acetyltransferase] S-acetyldihydrolipoyllysine <=> Acetyl-CoA + Enzyme N6-(dihydrolipoyl)lysine. Acetyl-CoA + Enzyme N6-(dihydrolipoyl)lysine <=> CoA + [Dihydrolipoyllysine-residue acetyltransferase] S-acetyldihydrolipoyllysine (R02569, EC 2.3.1.12). Catalysed by pyruvate dehydrogenase E2 component (dihydrolipoyllysine-residue acetyltransferase): Sfla_4645.
- Alternative to steps 1-3: Pyruvate => Acetyl-CoA. Pyruvate + CoA + NAD+ <=> Acetyl-CoA + CO2 + NADH + H+ (R00209, EC 1.2.1.104). Catalysed by pyruvate dehydrogenase E1 component: Sfla_4643, Sfla_4454; dihydrolipoyl dehydrogenase: Sfla_4646; pyruvate dehydrogenase E2 component (dihydrolipoyllysine-residue acetyltransferase): Sfla_4645. Alternatively: 2 Reduced ferredoxin + Acetyl-CoA + CO2 + 2 H+ <=> 2 Oxidized ferredoxin + Pyruvate + CoA (R01196, EC 1.2.7.11). Catalysed by 2-oxoglutarate/2-oxoacid ferredoxin oxidoreductase subunit alpha: Sfla_2592; 2-oxoglutarate/2-oxoacid ferredoxin oxidoreductase subunit beta: Sfla_2593.
4. Enzyme N6-(dihydrolipoyl)lysine <=> Enzyme N6-(lipoyl)lysine. Enzyme N6-(dihydrolipoyl)lysine + NAD+ <=> Enzyme N6-(lipoyl)lysine + NADH + H+ (R07618, EC 1.8.1.4). Catalysed by dihydrolipoyl dehydrogenase: Sfla_4646.

[Further reactions]
- alpha-D-Glucose <=> beta-D-Glucose (R01602, EC 5.1.3.3). Catalysed by aldose 1-epimerase: Sfla_4416, Sfla_4424, Sfla_5905, Sfla_3348.
- beta-D-Glucose => beta-D-Glucose 6-phosphate. ATP + beta-D-Glucose <=> ADP + beta-D-Glucose 6-phosphate (R01600, EC 2.7.1.2). Catalysed by glucokinase: Sfla_4692, Sfla_2800, Sfla_5761, Sfla_1012, Sfla_1124.
- beta-D-Glucose => beta-D-Glucose 6-phosphate. Polyphosphate + beta-D-Glucose <=> Polyphosphate + beta-D-Glucose 6-phosphate (R02187, EC 2.7.1.63). Catalysed by polyphosphate glucokinase: Sfla_2214.
- alpha-D-Glucose 6-phosphate <=> beta-D-Glucose 6-phosphate (R02739, EC 5.3.1.9). Catalysed by glucose-6-phosphate isomerase: Sfla_4884.
- alpha-D-Glucose 6-phosphate <=> beta-D-Fructose 6-phosphate (R02740, EC 5.3.1.9). Catalysed by glucose-6-phosphate isomerase: Sfla_4884.
- D-Fructose 6-phosphate <=> D-Fructose 1,6-bisphosphate. Diphosphate + D-Fructose 6-phosphate <=> Orthophosphate + D-Fructose 1,6-bisphosphate (R00764, EC 2.7.1.90). Catalysed by ATP-dependent phosphofructokinase / diphosphate-dependent phosphofructokinase: Sfla_5626, Sfla_1905.
- Pyruvate <=> Phosphoenolpyruvate. ATP + Pyruvate + H2O <=> AMP + Phosphoenolpyruvate + Orthophosphate (R00199, EC 2.7.9.2). Catalysed by pyruvate, water dikinase: Sfla_6439.
- Pyruvate <=> Phosphoenolpyruvate. ATP + Pyruvate + Orthophosphate <=> AMP + Phosphoenolpyruvate + Diphosphate (R00206, EC 2.7.9.1). Catalysed by pyruvate, orthophosphate dikinase: Sfla_4363.
- Acetate => Acetyl-CoA. ATP + Acetate + CoA <=> AMP + Diphosphate + Acetyl-CoA (R00235, EC 6.2.1.1). Catalysed by acetyl-CoA synthetase: Sfla_3414, Sfla_1071.
- Acetaldehyde <=> Acetate. Acetaldehyde + NAD+ + H2O <=> Acetate + NADH + H+ (R00710, EC 1.2.1.3). Catalysed by aldehyde dehydrogenase (NAD+): Sfla_2345, Sfla_3599, Sfla_5121, Sfla_5401, Sfla_3450.
- Acetaldehyde <=> Acetate. Acetaldehyde + NADP+ + H2O <=> Acetate + NADPH + H+ (R00711, EC 1.2.1.-). Catalysed by aldehyde dehydrogenase: Sfla_0494.
- Ethanol <=> Acetaldehyde. Ethanol + NADP+ <=> Acetaldehyde + NADPH + H+ (R00746, EC 1.1.1.2). Catalysed by alcohol dehydrogenase (NADP+): Sfla_0383.
- Ethanol <=> Acetaldehyde. Ethanol + NAD+ <=> Acetaldehyde + NADH + H+ (R00754, EC 1.1.1.1). Catalysed by S-(hydroxymethyl)glutathione dehydrogenase / alcohol dehydrogenase: Sfla_0751, Sfla_5122; alcohol dehydrogenase, propanol-preferring: Sfla_0508.
- D-Glucose 1-phosphate <=> alpha-D-Glucose 6-phosphate (R00959, EC 5.4.2.2). Catalysed by phosphoglucomutase: Sfla_5973.
- D-Glucose => alpha-D-Glucose 6-phosphate. Protein N(pi)-phospho-L-histidine + D-Glucose <=> Protein histidine + alpha-D-Glucose 6-phosphate (R02738, EC 2.7.1.199). Catalysed by sugar PTS system EIIA component: Sfla_5478; maltose/glucose PTS system EIICB component: Sfla_5687.
- Salicin => Salicin 6-phosphate. Protein N(pi)-phospho-L-histidine + Salicin <=> Protein histidine + Salicin 6-phosphate (R04394, EC 2.7.1.-). Catalysed by sugar PTS system EIIA component: Sfla_5478.
- Salicin 6-phosphate => beta-D-Glucose 6-phosphate. Salicin 6-phosphate + H2O <=> Salicyl alcohol + beta-D-Glucose 6-phosphate (R05134, EC 3.2.1.86). Catalysed by 6-phospho-beta-glucosidase: Sfla_0729, Sfla_4221.
- Arbutin => Arbutin 6-phosphate. Protein N(pi)-phospho-L-histidine + Arbutin <=> Protein histidine + Arbutin 6-phosphate (R05132, EC 2.7.1.-). Catalysed by sugar PTS system EIIA component: Sfla_5478.
- Arbutin 6-phosphate => beta-D-Glucose 6-phosphate. Arbutin 6-phosphate + H2O <=> Hydroquinone + beta-D-Glucose 6-phosphate (R05133, EC 3.2.1.86). Catalysed by 6-phospho-beta-glucosidase: Sfla_0729, Sfla_4221.

[Modules complete in this genome]
- Glycolysis, core module involving three-carbon compounds (M00002)
- Gluconeogenesis, oxaloacetate => fructose-6P (M00003)
- Glycolysis (Embden-Meyerhof pathway), glucose => pyruvate (M00001)
- Pyruvate oxidation, pyruvate => acetyl-CoA (M00307)
